Organism: Thiohalocapsa PB-PSB1, genome GCA_016745215.1 (Gammaproteobacteria); 12 of 16 orthologous groups of one pathway present.

- RsmA, 16S rRNA A1518 and A1519 N6-dimethyltransferase RsmA/KsgA/DIM1 (COG0030; EC 2.1.1.182): N838_20680 (QQO55403.1, 275 aa)
- RsmB, 16S rRNA C967 or C1407 C5-methylase, RsmB/RsmF family (COG0144; EC 2.1.1.176): N838_04280 (QQO52708.1, 479 aa), N838_32035 (QQO57295.1, 497 aa)
- RsmC, 16S rRNA G1207 or 23S rRNA G1835 methylase RsmC/RlmG (COG2813; EC 2.1.1.172;EC 2.1.1.174): N838_31245 (QQO57160.1, 195 aa)
- RsmD, 16S rRNA G966 N2-methylase RsmD (COG0742; EC 2.1.1.171): N838_22510 (QQO58032.1, 190 aa)
- RsmE, 16S rRNA U1498 N3-methylase RsmE (COG1385; EC 2.1.1.193): N838_10725 (QQO53757.1, 246 aa)
- RsmG, 16S rRNA G527 N7-methylase RsmG (COG0357; EC 2.1.1.170): N838_25090 (QQO58072.1, 218 aa)
- RmsH, 16S rRNA C1402 N4-methylase RsmH (COG0275; EC 2.1.1.199): N838_27320 (QQO56525.1, 310 aa)
- RsmI, 16S rRNA C1402 (ribose-2'-O) methylase RsmI (COG0313; EC 2.1.1.198): N838_31240 (QQO57159.1, 280 aa)
- RimM, 16S rRNA maturation factor RimM (COG0806): N838_23430 (QQO58052.1, 167 aa)
- RsuA, 16S rRNA U516 or 23S rRNA U2605 pseudouridylate synthase RsuA (COG1187; EC 5.4.99.19): N838_26215 (QQO56337.1, 321 aa)
- YbeY, 16S rRNA maturation RNase YbeY (COG0319): N838_10680 (QQO53749.1, 161 aa)
- RlmE, 16S rRNA U1369 methylase RlmE/FtsJ (COG0293): N838_04210 (QQO52696.1, 210 aa)
Not found in this genome: IMP4 (COG2136), Nop10 (COG2260), Tsr3 (COG2042), GAR1 (COG3277)

Pathway or system: 16S rRNA modification.
